Carbohydrate-active enzymes of one genome, by CAZy family (locus or protein name [GenBank protein]).
Glycoside Hydrolases (GH) in 5 proteins; GlycosylTransferases (GT) in 17 proteins; Carbohydrate Esterases (CE) in 1 proteins

GH13
  JMM79_01325 (TreZ) [QQY08596.1]
  JMM79_01260 (TreS) [QQY08585.1]
  JMM79_01320 (TreY) [QQY08595.1]
  JMM79_01095 [QQY08558.1]
GH57
  JMM79_00730 [QQY08498.1]
GT2
  JMM79_00200 [QQY08407.1]
GT4
  JMM79_00415 [QQY08447.1]
  JMM79_01145 [QQY08565.1]
  JMM79_01900 (GlgA) [QQY08689.1]
GT5
  JMM79_00880 (fragment) [QQY08520.1]
GT9
  JMM79_02930 (WaaF) [QQY08186.1]
  JMM79_00410 [QQY08446.1]
  JMM79_00075 [QQY08384.1]
  JMM79_01475 [QQY08621.1]
GT19
  JMM79_00965 (LpxB) [QQY08536.1]
GT28
  JMM79_02365 [QQY08088.1]
  JMM79_03100 [QQY08216.1]
GT30
  JMM79_02795 [QQY08164.1]
GT35
  JMM79_00670 [QQY08490.1]
GT81
  JMM79_03355 [QQY08257.1]
GT119
  JMM79_02370 (FtsW) [QQY08089.1]
  JMM79_01225 [QQY08578.1]
CE11
  JMM79_03660 [QQY08315.1]

Together, these records describe Candidatus Xiphinematobacter sp. isolate P23.